AMP biosynthesis via salvage pathway in Streptomyces vietnamensis

Class: Purine metabolism. Proteins placed by automatic annotation (unreviewed entries).

Sub-pathway: AMP from ADP
Step 1 of 1: adenylate kinase (EC 2.7.4.3). Genes: adk (SVTN_22935, A0A0B5I2K3)
  AMP + ATP = 2 ADP [RHEA:12973]

Sub-pathway: AMP from adenine
Step 1 of 1: adenine phosphoribosyltransferase (EC 2.4.2.7). Genes: apt (SVTN_06930, A0A0B5HQ38)
  AMP + diphosphate = 5-phospho-alpha-D-ribose 1-diphosphate + adenine [RHEA:16609]
